Pathway: Protein export - Clostridium tyrobutyricum
KEGG pathway ctyk03060
Organism: Clostridium tyrobutyricum (Prokaryotes > Bacteria > Clostridia > Clostridium)
Projected from a reference pathway through KEGG orthologs, so not all of it need apply to this organism.
Class: Genetic Information Processing > Folding, sorting and degradation

The protein export is the active transport of proteins from the cytoplasm to the exterior of the cell, or to the periplasmic compartment in Gram-negative bacteria. The sec dependent pathway is the general protein export system that transports newly synthesized proteins into or across the cell membrane. The translocation channel is formed from a conserved trimeric membrane protein complex, called the Sec61/SecY complex. The twin-arginine translocation (Tat) pathway is another protein transport system that transports folded proteins in bacteria, archaea, and chloroplasts. Many Tat systems comprise three functionally different membrane proteins, TatA, TatB, and TatC, but TatA and TatE seem to have overlapping functions, with TatA having by far the more important role.

## Genes
  secY (CTK_C28680): protein translocase subunit SecY [K03076]
  CTK_C29020: preprotein translocase subunit SecE-like protein [K03073]
  CTK_C02360: hypothetical protein [K03075]
  secD (CTK_C09040): protein translocase subunit SecD [K03072]
  secF (CTK_C09050): protein-export membrane protein SecF [K03074]
  CTK_C09000: hypothetical protein [K03210]
  CTK_C30590: YidC/Oxa1 family membrane protein insertase [K03217]
  secA (CTK_C01680): protein translocase subunit SecA [K03070; EC 7.4.2.8]
  ffh (CTK_C18120): signal recognition particle protein [K03106; EC 3.6.5.4]
  ftsY (CTK_C18140): signal recognition particle receptor FtsY [K03110]
  CTK_P00590: arsenical pump-driving ATPase [K01551; EC 7.3.2.7, 7.3.-.-]
  CTK_C14110: signal peptidase [K03100; EC 3.4.21.89]
  CTK_C18060: signal peptidase I [K03100; EC 3.4.21.89]
  CTK_P00690: signal peptidase I [K03100; EC 3.4.21.89]
  lspA (CTK_C19830): lipoprotein signal peptidase [K03101; EC 3.4.23.36]
